One subsystem of EMBL GEMs Cellulophaga lytica DSM 7489, a genome-scale metabolic model of Cellulophaga lytica DSM 7489: 5 reactions and 3 genes.
The model file names no subsystems; reactions are grouped by the subsystem or pathway that their identifiers have in BiGG, VMH, KEGG or MetaCyc, so a group may be only a fragment of its pathway.

- ATP + Deamino-NAD+ + L-Glutamine + H2O -> AMP + L-Glutamate + H+ + NAD+ + Diphosphate in the cytosol. Nicotinate-mononucleotide adenylyltransferase (EC 6.3.5.1), encoded by nadE.
- Phosphate + N Ribosylnicotinamide C11H15N2O5 <-> H+ + Nicotinamide + Alpha-D-Ribose 1-phosphate in the cytosol. Purine nucleoside phosphorylase (EC 2.4.2.1), encoded by CELLY_RS04065.
- H+ + Nicotinamide + 5-Phospho-alpha-D-ribose 1-diphosphate -> NMN + Diphosphate in the cytosol. NMN synthetase (EC 2.4.2.12), encoded by CELLY_RS08525.
- H+ + Nicotinate + Alpha-D-Ribose 1-phosphate -> Phosphate + Nicotinate D-ribonucleoside in the cytosol. Nucleotide phosphatase (EC 2.4.2.1), encoded by CELLY_RS04065.
- ATP + Nicotinate D-ribonucleoside -> ADP + H+ + Nicotinate D-ribonucleotide in the cytosol. Nicotinate D-ribonucleotide synthase (ATP) (EC 2.7.1.173), no gene assigned.

Subsystem: NAD Metabolism